# Protein modification > phosphorylation > TKL protein kinase superfamily > receptor-like protein kinase (RLCK-XII)

Organism: Oryza sativa ssp. japonica
Source: MapMan bin assignment (PLAZA 5.0)

Genes assigned to this bin (4):
- LOC4331518 (serine/threonine-protein kinase BSK1-2-like)
- LOC4334630 (serine/threonine-protein kinase BSK5)
- LOC4349455 (serine/threonine-protein kinase BSK2)
- LOC9270011 (serine/threonine-protein kinase BSK1-2-like)

Identifier: 18.4.1.42
Parent bin: Protein modification > phosphorylation > TKL protein kinase superfamily
